EMBL GEMs Chromohalobacter salexigens DSM 3043: Transport, Outer Membrane Porin
Organism: Chromohalobacter salexigens DSM 3043
167 reactions and 7 genes.
The model file names no subsystems; reactions are grouped by the subsystem or pathway that their identifiers have in BiGG, VMH, KEGG or MetaCyc, so a group may be only a fragment of its pathway.

- 3 Hydroxyphenylacetic acid [extracellular space] <=> 3 Hydroxyphenylacetic acid [periplasm]. 3 hydroxyphenylacetic acid transport via diffusion extracellular to periplasm, encoded by CSAL_RS13015 or CSAL_RS13480.
- 3-Hydroxypropanoate [extracellular space] <=> 3-Hydroxypropanoate [periplasm]. 3-hydroxypropionate transport via diffusion (extracellular to periplasm), encoded by CSAL_RS13015.
- L-alanine-D-glutamate-meso-2,6-diaminoheptanedioate [extracellular space] <=> L-alanine-D-glutamate-meso-2,6-diaminoheptanedioate [periplasm]. LalaDgluMdap (tripeptide) transport via diffusion (extracellular to periplasm), encoded by CSAL_RS13015.
- 4-Hydroxyphenylacetaldehyde [extracellular space] <=> 4-Hydroxyphenylacetaldehyde [periplasm]. 4-hydroxyphenylacetaldehyde transport via diffusion (extracellular to periplasm), encoded by CSAL_RS13015.
- L-alanine-D-glutamate-meso-2,6-diaminoheptanedioate-D-alanine [extracellular space] <=> L-alanine-D-glutamate-meso-2,6-diaminoheptanedioate-D-alanine [periplasm]. LalaDgluMdapDala (pentapeptide) transport via diffusion (extracellular to periplasm), encoded by CSAL_RS13015.
- 5-Methylthio-D-ribose [extracellular space] <=> 5-Methylthio-D-ribose [periplasm]. 5-Methylthio-D-ribose transport via proton diffusion (extracellular to periplasm), encoded by CSAL_RS13015.
- 4-Aminobutanoate [extracellular space] <=> 4-Aminobutanoate [periplasm]. 4-aminobutyrate transport via diffusion (extracellular to periplasm), encoded by CSAL_RS13015.
- Acetoacetate [extracellular space] <=> Acetoacetate [periplasm]. Acetoacetate transport via diffusion (extracellular to periplasm), encoded by CSAL_RS13015.
- Acetaldehyde [extracellular space] <=> Acetaldehyde [periplasm]. Acetaldehyde transport via diffusion (extracellular to periplasm), encoded by CSAL_RS13015.
- O-Acetyl-L-serine [extracellular space] <=> O-Acetyl-L-serine [periplasm]. O-Acetyl-L-serine transport via diffusion (extracellular to periplasm), encoded by CSAL_RS13015.
- Acetate [extracellular space] <=> Acetate [periplasm]. Acetate transport via diffusion (extracellular to periplasm), encoded by CSAL_RS09115 or CSAL_RS13015 or CSAL_RS16760.
- Adenine [extracellular space] <=> Adenine [periplasm]. Adenine transport via diffusion (extracellular to periplasm), encoded by CSAL_RS13015.
- Agmatine [extracellular space] <=> Agmatine [periplasm]. Agmatine transport via diffusion (extracellular to periplasm), encoded by CSAL_RS13015.
- Aminoimidazole-riboside [extracellular space] <=> Aminoimidazole-riboside [periplasm]. Aminoimidazole riboside transport via diffusion extracellular to periplasm, no gene assigned.
- D-Alanyl-D-alanine [extracellular space] <=> D-Alanyl-D-alanine [periplasm]. D-alanyl-D-alanine (DalaDala) transport via diffusion (extracellular to periplasm), encoded by CSAL_RS13015.
- L-Alanine [extracellular space] <=> L-Alanine [periplasm]. L-alanine transport via diffusion (extracellular to periplasm), encoded by CSAL_RS13015.
- Allantoin [extracellular space] <=> Allantoin [periplasm]. Allantoin transport via diffusion (extracellular to periplasm), encoded by CSAL_RS13015.
- N-Acetyl-D-glucosamine(anhydrous)N-Acetylmuramic acid [extracellular space] <=> N-Acetyl-D-glucosamine(anhydrous)N-Acetylmuramic acid [periplasm]. GlcNAc-anhMurNAc transport via diffusion (extracellular to periplasm), encoded by CSAL_RS13015.
- L-Arabinose [extracellular space] <=> L-Arabinose [periplasm]. L-arabinose transport via diffusion (extracellular to periplasm), encoded by CSAL_RS13015.
- L-Arginine [extracellular space] <=> L-Arginine [periplasm]. L-arginine transport via diffusion (extracellular to periplasm), encoded by CSAL_RS13015.
- L-Asparagine [extracellular space] <=> L-Asparagine [periplasm]. L-asparagine transport via diffusion (extracellular to periplasm), encoded by CSAL_RS13015.
- Arsenite [extracellular space] <=> Arsenite [periplasm]. Arsenite transport via diffusion (extracellular to periplasm), encoded by CSAL_RS13015.
- L-Aspartate [extracellular space] <=> L-Aspartate [periplasm]. L-aspartate transport via diffusion (extracellular to periplasm), encoded by CSAL_RS13015.
- Butyrate (n-C4:0) [extracellular space] <=> Butyrate (n-C4:0) [periplasm]. Butyrate transport via diffusion (extracellular to periplasm), encoded by CSAL_RS09115 or CSAL_RS13015 or CSAL_RS16760.
- Calcium [extracellular space] <=> Calcium [periplasm]. Calcium (Ca+2) transport via diffusion (extracellular to periplasm) (EC 3.6.3.8), encoded by CSAL_RS09115 or CSAL_RS13015 or CSAL_RS16760.
- Cadmium [extracellular space] <=> Cadmium [periplasm]. Cadmium (Cd+2) transport via diffusion (extracellular to periplasm), encoded by CSAL_RS09115 or CSAL_RS13015 or CSAL_RS16760.
- Cys-Gly [extracellular space] <=> Cys-Gly [periplasm]. L-Cysteinylglycine transport via diffusion (extracellular to periplasm), encoded by CSAL_RS13015.
- Choline [extracellular space] <=> Choline [periplasm]. Choline transport via diffusion (extracellular to periplasm), encoded by CSAL_RS13015.
- N,N'-diacetylchitobiose [extracellular space] <=> N,N'-diacetylchitobiose [periplasm]. Chitobiose transport via diffusion (extracellular to periplasm), encoded by CSAL_RS13015.
- Citrate [extracellular space] <=> Citrate [periplasm]. Citrate transport via diffusion (extracellular to periplasm), encoded by CSAL_RS13015.
- Cellobiose [extracellular space] <=> Cellobiose [periplasm]. Cellobiose transport transport via diffusion extracellular to periplasm, encoded by CSAL_RS13015 or CSAL_RS13480.
- Cellobiose [periplasm] => Cellobiose [cytosol]. Cellobiose transport via permease, no gene assigned.
- Chloride [extracellular space] <=> Chloride [periplasm]. Chloride (Cl-1) transport via diffusion (extracellular to periplasm), encoded by CSAL_RS09115 or CSAL_RS13015 or CSAL_RS16760.
- Chloramphenicol [extracellular space] <=> Chloramphenicol [periplasm]. Chloramphenicol transport via diffusion (extracellular to periplasm), encoded by CSAL_RS13015.
- CO2 [extracellular space] <=> CO2 [periplasm]. CO2 transport via diffusion (extracellular to periplasm), encoded by CSAL_RS09115 or CSAL_RS13015 or CSAL_RS16760.
- Co2+ [extracellular space] <=> Co2+ [periplasm]. Cobalt (Co+2) transport via diffusion (extracellular to periplasm), encoded by CSAL_RS09115 or CSAL_RS13015 or CSAL_RS16760.
- L-Carnitine [extracellular space] <=> L-Carnitine [periplasm]. L-carnitine transport via diffusion (extracellular to periplasm), encoded by CSAL_RS13015.
- Cytosine [extracellular space] <=> Cytosine [periplasm]. Cytosine transport via diffusion (extracellular to periplasm), encoded by CSAL_RS13015.
- Cu2+ [extracellular space] <=> Cu2+ [periplasm]. Copper (Cu+2) transport via diffusion (extracellular to periplasm), encoded by CSAL_RS09115 or CSAL_RS13015 or CSAL_RS16760.
- Hydrogen cyanide [extracellular space] <=> Hydrogen cyanide [periplasm]. Cyanide transport via diffusion (extracellular to periplasm), encoded by CSAL_RS13015.
- Cyanate [extracellular space] <=> Cyanate [periplasm]. Cyanate transport via diffusion (extracellular to periplasm), encoded by CSAL_RS13015.
- L-Cysteine [extracellular space] <=> L-Cysteine [periplasm]. L-cysteine transport via diffusion (extracellular to periplasm), encoded by CSAL_RS13015.
- Cytidine [extracellular space] <=> Cytidine [periplasm]. Cytidine transport via diffusion (extracellular to periplasm), encoded by CSAL_RS13015.
- D-Alanine [extracellular space] <=> D-Alanine [periplasm]. D-Alanine transport via diffusion (extracellular to periplasm), encoded by CSAL_RS13015.
- D Arabinose [extracellular space] <=> D Arabinose [periplasm]. D-arabinose transport via diffusion (extracellular to periplasm), encoded by CSAL_RS13015 or CSAL_RS13480.
- Decanoate (n-C10:0) [extracellular space] <=> Decanoate (n-C10:0) [periplasm]. Decanoate transport via diffusion (extracellular to periplasm), encoded by CSAL_RS13015.
- Dihydroxyacetone [extracellular space] <=> Dihydroxyacetone [periplasm]. Dihydroxyacetone transport via diffusion (extracellular to periplasm), encoded by CSAL_RS13015.
- D-Lactate [extracellular space] <=> D-Lactate [periplasm]. D-lactate transport via diffusion (extracellular to periplasm), encoded by CSAL_RS13015.
- Dimethyl sulfoxide [extracellular space] <=> Dimethyl sulfoxide [periplasm]. Dimethyl sulfoxide transport via diffusion (extracellular to periplasm), encoded by CSAL_RS13015.
- Dimethyl sulfide [extracellular space] <=> Dimethyl sulfide [periplasm]. Dimethyl sulfide transport via diffusion (extracellular to periplasm), encoded by CSAL_RS13015.
- Doxorubicin [extracellular space] <=> Doxorubicin [periplasm]. Doxorubicin transport via diffusion (extracellular to periplasm), encoded by CSAL_RS13015.
- Ethanol [extracellular space] <=> Ethanol [periplasm]. Ethanol transport via diffusion (extracellular to periplasm), encoded by CSAL_RS09115 or CSAL_RS13015 or CSAL_RS16760.
- Formaldehyde [extracellular space] <=> Formaldehyde [periplasm]. Formaldehyde transport via diffusion (extracellular to periplasm), encoded by CSAL_RS13015.
- Fe2+ [extracellular space] <=> Fe2+ [periplasm]. Iron (II) transport via diffusion (extracellular to periplasm), encoded by CSAL_RS09115 or CSAL_RS13015 or CSAL_RS16760.
- Fe3+ [extracellular space] <=> Fe3+ [periplasm]. Iron (III) transport via diffusion (extracellular to periplasm), encoded by CSAL_RS09115 or CSAL_RS13015 or CSAL_RS16760.
- Formate [extracellular space] <=> Formate [periplasm]. Formate transport via diffusion (extracellular to periplasm), encoded by CSAL_RS09115 or CSAL_RS13015 or CSAL_RS16760.
- D-Fructose [extracellular space] <=> D-Fructose [periplasm]. D-fructose transport via diffusion (extracellular to periplasm), encoded by CSAL_RS13015.
- D-Fructuronate [extracellular space] <=> D-Fructuronate [periplasm]. D-fructuronate transport via diffusion (extracellular), encoded by CSAL_RS13015.
- L-Fucose [extracellular space] <=> L-Fucose [periplasm]. L-fucose transport via diffusion (extracellular to periplasm), encoded by CSAL_RS13015.
- Fumarate [extracellular space] <=> Fumarate [periplasm]. Fumarate transport via diffusion (extracellular to periplasm), encoded by CSAL_RS13015.
- Fusidic acid [extracellular space] <=> Fusidic acid [periplasm]. Fusidic acid transport via diffusion (extracellular to periplasm), encoded by CSAL_RS13015.
- D-Glucose 1-phosphate [extracellular space] <=> D-Glucose 1-phosphate [periplasm]. D-glucose 1-phosphate transport via diffusion, encoded by CSAL_RS13015.
- Sn-Glycero-3-phosphocholine [extracellular space] <=> Sn-Glycero-3-phosphocholine [periplasm]. Glycero-3-phosphocholine transport via diffusion (extracellular to periplasm), encoded by CSAL_RS13015.
- Sn-Glycero-3-phosphoethanolamine [extracellular space] <=> Sn-Glycero-3-phosphoethanolamine [periplasm]. Glycero-3-phosphoethanolamine transport via diffusion (extracellular to periplasm), encoded by CSAL_RS13015.
- Glycerophosphoglycerol [extracellular space] <=> Glycerophosphoglycerol [periplasm]. Glycerophoglycerol transport via diffusion (extracellular to periplasm), encoded by CSAL_RS13015.
- Sn-Glycero-3-phospho-1-inositol [extracellular space] <=> Sn-Glycero-3-phospho-1-inositol [periplasm]. Glycero-3-phospho-1-inositol transport via diffusion (extracellular to periplasm), encoded by CSAL_RS13015.
- Glycerophosphoserine [extracellular space] <=> Glycerophosphoserine [periplasm]. Glycerophosphserine transport via diffusion (extracellular to periplasm), encoded by CSAL_RS13015.
- Beta D-Galactose [extracellular space] <=> Beta D-Galactose [periplasm]. Beta D-galactose transport via diffusion (extracellular to periplasm), encoded by CSAL_RS13015.
- L-Galactonate [extracellular space] <=> L-Galactonate [periplasm]. L-galactonate transport via diffusion (extracellular to periplasm), encoded by CSAL_RS13015.
- D-Galactarate [extracellular space] <=> D-Galactarate [periplasm]. D-galactarte transport via diffusion (extracellular to periplasm), encoded by CSAL_RS13015.
- D-Galactose [extracellular space] <=> D-Galactose [periplasm]. D-galactose transport via diffusion (extracellular to periplasm), encoded by CSAL_RS13015.
- D-Galacturonate [extracellular space] <=> D-Galacturonate [periplasm]. D-galacturonate transport via diffusion (extracellular to periplasm), encoded by CSAL_RS09115 or CSAL_RS13015 or CSAL_RS16760.
- D-Gluconate [extracellular space] <=> D-Gluconate [periplasm]. D-gluconate transport via diffusion (extracellular to periplasm), encoded by CSAL_RS13015.
- D-Glucarate [extracellular space] <=> D-Glucarate [periplasm]. D-glucarate transport via diffusion (extracellular to periplasm), encoded by CSAL_RS13015.
- D-Glucose [extracellular space] <=> D-Glucose [periplasm]. Glucose transport via diffusion (extracellular to periplasm), encoded by CSAL_RS01275 or CSAL_RS13015.
- D-Glucuronate [extracellular space] <=> D-Glucuronate [periplasm]. D-glucuronat transport via diffusion (extracellular to periplasm), encoded by CSAL_RS09115 or CSAL_RS13015 or CSAL_RS16760.
- L-Glutamine [extracellular space] <=> L-Glutamine [periplasm]. L-glutamine transport via diffusion (extracellular to periplasm), encoded by CSAL_RS13015.
- L-Glutamate [extracellular space] <=> L-Glutamate [periplasm]. L-glutamate transport via diffusion (extracellular to periplasm), encoded by CSAL_RS13015.
- Glycine betaine [extracellular space] <=> Glycine betaine [periplasm]. Glycine betaine transport via diffusion (extracellular to periplasm), encoded by CSAL_RS13015.
- Glycerol 2-phosphate [extracellular space] <=> Glycerol 2-phosphate [periplasm]. Glycerol-2-phosphate transport via diffusion (extracellular to periplasm), encoded by CSAL_RS13015.
- Glycerol 3-phosphate [extracellular space] <=> Glycerol 3-phosphate [periplasm]. Glycerol-3-phosphate transport via diffusion (extracellular to periplasm), encoded by CSAL_RS13015.
- Glycolate [extracellular space] <=> Glycolate [periplasm]. Glycolate transport via diffusion (extracellular to periplasm), encoded by CSAL_RS13015.
- Glycerol [extracellular space] <=> Glycerol [periplasm]. Glycerol transport via diffusion (extracellular to periplasm), encoded by CSAL_RS09115 or CSAL_RS13015 or CSAL_RS16760.
- Glycine [extracellular space] <=> Glycine [periplasm]. Glycine transport via diffusion (extracellular to periplasm), encoded by CSAL_RS13015.
- Reduced glutathione [extracellular space] <=> Reduced glutathione [periplasm]. Glutathione transport via diffusion (extracellular to periplasm), encoded by CSAL_RS13015.
- Hydrogen peroxide [extracellular space] <=> Hydrogen peroxide [periplasm]. Hydrogen peroxide transport via diffusion (external), encoded by CSAL_RS13015.
- H2O [extracellular space] <=> H2O [periplasm]. H2O transport via diffusion (extracellular to periplasm), encoded by CSAL_RS09115 or tssM or CSAL_RS13015 or CSAL_RS16760 (can also be spontaneous).
- Hydrogen sulfide [extracellular space] <=> Hydrogen sulfide [periplasm]. H2s transport via diffusion (extracellular to periplasm), encoded by CSAL_RS13015.
- H2 [extracellular space] <=> H2 [periplasm]. Hydrogen transport via diffusion (extracellular to periplasm), encoded by CSAL_RS09115 or CSAL_RS13015 or CSAL_RS16760.
- L-Histidine [extracellular space] <=> L-Histidine [periplasm]. L-histidine transport via diffusion (extracellular to periplasm), encoded by CSAL_RS13015.
- L-Homoserine [extracellular space] <=> L-Homoserine [periplasm]. L-homoserine transport via diffusion (extracellular to periplasm), encoded by CSAL_RS13015.
- H+ [extracellular space] <=> H+ [periplasm]. Proton transport via diffusion (extracellular to periplasm), encoded by CSAL_RS09115 or CSAL_RS13015 or CSAL_RS16760.
- Hexanoate (n-C6:0) [extracellular space] <=> Hexanoate (n-C6:0) [periplasm]. Hexanoate transport via diffusion (extracellular to periplasm), encoded by CSAL_RS13015.
- Hypoxanthine [extracellular space] <=> Hypoxanthine [periplasm]. Hypoxanthine transport via diffusion (extracellular to periplasm), encoded by CSAL_RS09115 or CSAL_RS13015 or CSAL_RS16760.
- L-Isoleucine [extracellular space] <=> L-Isoleucine [periplasm]. L-isoleucine transport via diffusion (extracellular to periplasm), encoded by CSAL_RS09115 or CSAL_RS13015 or CSAL_RS16760.
- Indole [extracellular space] <=> Indole [periplasm]. Indole transport via diffusion (extracellular to periplasm), encoded by CSAL_RS13015.
- Myo-Inositol [extracellular space] <=> Myo-Inositol [periplasm]. Inositol transport via diffusion (extracellular to periplasm), encoded by CSAL_RS13015.
- Potassium [extracellular space] <=> Potassium [periplasm]. Potassium transport via diffusion (extracellular to periplasm), encoded by CSAL_RS09115 or CSAL_RS13015 or CSAL_RS16760.
- L-alanine-D-glutamate [extracellular space] <=> L-alanine-D-glutamate [periplasm]. L-alanyl-D-glutamate transport via diffusion (extracellular to periplasm), encoded by CSAL_RS13015.
- L-alanine-L-glutamate [extracellular space] <=> L-alanine-L-glutamate [periplasm]. L-alanyl-L-glutamate transport via diffusion (extracellular to periplasm), encoded by CSAL_RS13015.
- Lactose [extracellular space] <=> Lactose [periplasm]. Lactose transport via diffusion (extracellular to periplasm), encoded by CSAL_RS13015.
- L-Leucine [extracellular space] <=> L-Leucine [periplasm]. L-leucine transport via diffusion (extracellular to periplasm), encoded by CSAL_RS09115 or CSAL_RS13015 or CSAL_RS16760.
- L-Lactate [extracellular space] <=> L-Lactate [periplasm]. L-lactate transport via diffusion (extracellular to periplasm), encoded by CSAL_RS13015.
- L-Lysine [extracellular space] <=> L-Lysine [periplasm]. L-lysine transport via diffusion (extracellular to periplasm), encoded by CSAL_RS09115 or CSAL_RS13015 or CSAL_RS16760.
- D-Malate [extracellular space] <=> D-Malate [periplasm]. D-Malate transport via diffusion (extracellular to periplasm), encoded by CSAL_RS13015.
- L-Malate [extracellular space] <=> L-Malate [periplasm]. Malate transport via diffusion (extracellular to periplasm), encoded by CSAL_RS13015.
- Melibiose [extracellular space] <=> Melibiose [periplasm]. Melibiose transport via diffusion (extracellular to periplasm), encoded by CSAL_RS13015.
- Methanol [extracellular space] <=> Methanol [periplasm]. Methanol transport via diffusion (extracellular to periplasm), encoded by CSAL_RS09115 or CSAL_RS13015 or CSAL_RS16760.
- L-Methionine [extracellular space] <=> L-Methionine [periplasm]. L-methionine transport via diffusion (extracellular to periplasm), encoded by CSAL_RS13015.
- Magnesium [extracellular space] <=> Magnesium [periplasm]. Magnesium (Mg+2) transport via diffusion (extracellular to periplasm), encoded by CSAL_RS09115 or CSAL_RS13015 or CSAL_RS16760.
- Minocycline [extracellular space] <=> Minocycline [periplasm]. Minocycline transport via diffusion (extracellular to periplasm), encoded by CSAL_RS13015.
- Mn2+ [extracellular space] <=> Mn2+ [periplasm]. Manganese (Mn+2) transport via diffusion (extracellular to periplasm), encoded by CSAL_RS09115 or CSAL_RS13015 or CSAL_RS16760.
- Molybdate [extracellular space] <=> Molybdate [periplasm]. Molybdate transport via diffusion (extracellular to periplasm), encoded by CSAL_RS09115 or CSAL_RS13015 or CSAL_RS16760.
- Nitrous oxide [extracellular space] <=> Nitrous oxide [periplasm]. Nitrious oxide transport via diffusion (extracellular to periplasm), encoded by CSAL_RS13015.
- Nicotinate [extracellular space] <=> Nicotinate [periplasm]. Nicotinic acid transport via diffusion (extracellular to periplasm), encoded by CSAL_RS13015.
- Sodium [extracellular space] <=> Sodium [periplasm]. Sodium transport via diffusion (extracellular to periplasm), encoded by CSAL_RS09115 or CSAL_RS13015 or CSAL_RS16760.
- Ammonium [extracellular space] <=> Ammonium [periplasm]. Ammonia transport via diffusion (extracellular to periplasm), encoded by CSAL_RS09115 or CSAL_RS13015 or CSAL_RS16760 (can also be spontaneous).
- Nickel [extracellular space] <=> Nickel [periplasm]. Nickel transport via diffusion (extracellular to periplasm), encoded by CSAL_RS09115 or CSAL_RS13015 or CSAL_RS16760.
- NMN [extracellular space] <=> NMN [periplasm]. NMN transport via diffusion (extracellular to periplasm), encoded by CSAL_RS13015.
- Nitrite [extracellular space] <=> Nitrite [periplasm]. Nitrite transport via diffusion (extracellular to periplasm), encoded by CSAL_RS09115 or CSAL_RS13015 or CSAL_RS16760.
- Nitrate [extracellular space] <=> Nitrate [periplasm]. Nitrate transport via diffusion (extracellular to periplasm), encoded by CSAL_RS09115 or CSAL_RS13015 or CSAL_RS16760.
- Nitric oxide [extracellular space] <=> Nitric oxide [periplasm]. Nitric oxide transport via diffusion (extracellular to periplasm), encoded by CSAL_RS13015.
- O2 [extracellular space] <=> O2 [periplasm]. Oxygen transport via diffusion (extracellular to periplasm), encoded by CSAL_RS13015.
- Oxaloacetate [extracellular space] <=> Oxaloacetate [periplasm]. Oxaloacetate transport via diffusion extracellular to periplasm (EC 5.3.2.2), no gene assigned.
- Octanoate (n-C8:0) [extracellular space] <=> Octanoate (n-C8:0) [periplasm]. Octanoate transport via diffusion (extracellular to periplasm), encoded by CSAL_RS13015.
- Ornithine [extracellular space] <=> Ornithine [periplasm]. Ornithine transport via diffusion (extracellular to periplasm), encoded by CSAL_RS13015.
- Phenylacetaldehyde [extracellular space] <=> Phenylacetaldehyde [periplasm]. Phenethylacetaldehyde transport via diffusion (extracellular to periplasm), encoded by CSAL_RS13015.
- L-Phenylalanine [extracellular space] <=> L-Phenylalanine [periplasm]. L-phenylalanine transport via diffusion (extracellular to periplasm), encoded by CSAL_RS13015.
- Phosphate [extracellular space] <=> Phosphate [periplasm]. Phosphate transport via diffusion (extracellular to periplasm), encoded by CSAL_RS09115 or CSAL_RS13015 or CSAL_RS16760.
- (R)-Pantothenate [extracellular space] <=> (R)-Pantothenate [periplasm]. Pantothenate transport via diffusion (extracellular to periplasm), encoded by CSAL_RS13015.
- Propanal [extracellular space] <=> Propanal [periplasm]. Propanal transport via diffusion (extracellular to periplasm), encoded by CSAL_RS13015.
- Propionate (n-C3:0) [extracellular space] <=> Propionate (n-C3:0) [periplasm]. Propionate transport via diffusion, encoded by CSAL_RS09115 or CSAL_RS13015 or CSAL_RS16760.
- L-Prolinylglycine [extracellular space] <=> L-Prolinylglycine [periplasm]. L-Prolinylglycine transport via diffusion (extracellular to periplasm), encoded by CSAL_RS13015.
- L-Proline [extracellular space] <=> L-Proline [periplasm]. L-proline transport via diffusion (extracellular to periplasm), encoded by CSAL_RS13015.
- Putrescine [extracellular space] <=> Putrescine [periplasm]. Putrescine transport via diffusion (extracellular to periplasm), encoded by CSAL_RS13015.
- Pyruvate [extracellular space] <=> Pyruvate [periplasm]. Pyruvate transport via diffusion (extracellular to periplasm), encoded by CSAL_RS09115 or CSAL_RS13015 or CSAL_RS16760.
- Quinate [extracellular space] <=> Quinate [periplasm]. Quinate transport via diffusion (extracellular to periplasm), encoded by CSAL_RS13015.
- Raffinose [extracellular space] <=> Raffinose [periplasm]. Raffinose transport transport via diffusion extracellular to periplasm, encoded by CSAL_RS13015 or CSAL_RS13480.
- D-Ribose [extracellular space] <=> D-Ribose [periplasm]. Ribose transport via diffusion (extracellular to periplasm), encoded by CSAL_RS13015.
- L-Serine [extracellular space] <=> L-Serine [periplasm]. L-serine transport via diffusion (extracellular to periplasm), encoded by CSAL_RS13015.
- Sulfite [extracellular space] <=> Sulfite [periplasm]. Sulfite transport via diffusion (extracellular to periplasm), encoded by CSAL_RS09115 or CSAL_RS13015 or CSAL_RS16760.
- Sulfate [extracellular space] <=> Sulfate [periplasm]. Sulfate transport via diffusion (extracellular to periplasm), encoded by CSAL_RS09115 or CSAL_RS13015 or CSAL_RS16760.
- Succinate [extracellular space] <=> Succinate [periplasm]. Succinate transport via diffusion (extracellular to periplasm), encoded by CSAL_RS13015.
- Sucrose [extracellular space] <=> Sucrose [periplasm]. Sucrose transport transport via diffusion (extracellular to periplasm), encoded by CSAL_RS01290 or CSAL_RS13015.
- Sucrose [periplasm] => Sucrose [cytosol]. Sucrose transport via permease, no gene assigned.
- D-tartrate [extracellular space] <=> D-tartrate [periplasm]. D-tartrate transport via diffusion (extracellular to periplasm), encoded by CSAL_RS13015.
- Taurine [extracellular space] <=> Taurine [periplasm]. Taurine transport via diffusion (extracellular to periplasm), encoded by CSAL_RS09115 or CSAL_RS13015 or CSAL_RS16760.
- Thiocyanate [extracellular space] <=> Thiocyanate [periplasm]. Thiocyanate transport via diffusion (extracellular to periplasm), encoded by CSAL_RS13015.
- Thymidine [extracellular space] <=> Thymidine [periplasm]. Thymidine transport via diffusion (extracellular to periplasm), encoded by CSAL_RS13015.
- Thiamin [extracellular space] <=> Thiamin [periplasm]. Thiamine transport via diffusion (extracellular to periplasm), encoded by CSAL_RS13015.
- L-Threonine [extracellular space] <=> L-Threonine [periplasm]. L-threonine transport via diffusion (extracellular to periplasm), encoded by CSAL_RS13015.
- Trimethylamine N-oxide [extracellular space] <=> Trimethylamine N-oxide [periplasm]. Trimethylamine N-oxide transport via diffusion (extracellular to periplasm), encoded by CSAL_RS13015.
- Trimethylamine [extracellular space] <=> Trimethylamine [periplasm]. Trimethylamine transport via diffusion (extracellular to periplasm), encoded by CSAL_RS13015.
- Trehalose [extracellular space] <=> Trehalose [periplasm]. Trehalose transport via diffusion (extracellular to periplasm), encoded by CSAL_RS13015.
- L-Tryptophan [extracellular space] <=> L-Tryptophan [periplasm]. L-tryptophan transport via diffusion (extracellular to periplasm), encoded by CSAL_RS13015.
- Thiosulfate [extracellular space] <=> Thiosulfate [periplasm]. Thiosulfate transport via diffusion (extracellular to periplasm), encoded by CSAL_RS09115 or CSAL_RS13015 or CSAL_RS16760.
- Tetracycline [extracellular space] <=> Tetracycline [periplasm]. Tetracycline transport via diffusion (extracellular to periplasm), encoded by CSAL_RS13015.
- Tyramine [extracellular space] <=> Tyramine [periplasm]. Tyramine transport via diffusion (extracellular to periplasm), encoded by CSAL_RS13015.
- L-Tyrosine [extracellular space] <=> L-Tyrosine [periplasm]. L-tyrosine transport via diffusion (extracellular to periplasm), encoded by CSAL_RS13015.
- UDPglucose [extracellular space] <=> UDPglucose [periplasm]. UDPglucose transport via diffusion (extracellular to periplasm), encoded by CSAL_RS13015.
- UMP [extracellular space] <=> UMP [periplasm]. UMP transport via diffusion (extracellular to periplasm), encoded by CSAL_RS13015.
- Urea [extracellular space] <=> Urea [periplasm]. Urea transport via diffusion (extracellular to periplasm), encoded by CSAL_RS13015.
- L-Valine [extracellular space] <=> L-Valine [periplasm]. L-valine transport via diffusion (extracellular to periplasm), encoded by CSAL_RS09115 or CSAL_RS13015 or CSAL_RS16760.
- Xanthine [extracellular space] <=> Xanthine [periplasm]. Xanthine transport via diffusion (extracellular to periplasm), encoded by CSAL_RS13015.
- Xanthosine [extracellular space] <=> Xanthosine [periplasm]. Xanthosine transport via diffusion (extracellular to periplasm), encoded by CSAL_RS13015.
- D-Xylose [extracellular space] <=> D-Xylose [periplasm]. D-xylose transport via diffusion (extracellular to periplasm), encoded by CSAL_RS13015.
- Zinc [extracellular space] <=> Zinc [periplasm]. Zinc (Zn+2) transport via diffusion (extracellular to periplasm), encoded by CSAL_RS09115 or CSAL_RS13015 or CSAL_RS16760.

Genes: CSAL_RS13015, CSAL_RS13480, CSAL_RS09115, CSAL_RS16760, CSAL_RS01275, tssM, CSAL_RS01290